Organism: Oropetium thomaeum
Source: MapMan bin assignment (PLAZA 5.0)

Genes assigned to this bin (2):
- Ot_Chr4_g08444
- Ot_Un51_gn40997

MapMan bin: Vesicle trafficking > exocytic trafficking > Exocyst complex > component SEC3
Identifier: 22.5.1.2
Parent bin: Vesicle trafficking > exocytic trafficking > Exocyst complex
